Organism: Deinococcus soli (ex Cha et al. 2016). Proteins placed by automatic annotation (unreviewed entries).

Sub-pathway: L-valine from pyruvate
Step 1 of 4: acetolactate synthase (EC 2.2.1.6). Genes: SY84_01285 (A0A0F7JIN9), SY84_01280 (A0A0F7JMM1)
  2 pyruvate + H(+) = (2S)-2-acetolactate + CO2 [RHEA:25249]
Step 2 of 4: ketol-acid reductoisomerase (NADP(+)) (EC 1.1.1.86); ketol-acid reductoisomerase [NAD(P)(+)] (EC 1.1.1.383). Genes: ilvC (SY84_01275, A0A0F7JKR2)
  (2R)-2,3-dihydroxy-3-methylbutanoate + NADP(+) = (2S)-2-acetolactate + NADPH + H(+) [RHEA:22068]
  (2R,3R)-2,3-dihydroxy-3-methylpentanoate + NADP(+) = (S)-2-ethyl-2-hydroxy-3-oxobutanoate + NADPH + H(+) [RHEA:13493]
Step 4 of 4: branched-chain-amino-acid transaminase (EC 2.6.1.42). Genes: J2Y00_000367 (A0A0F7JNC0)
  L-isoleucine + 2-oxoglutarate = (S)-3-methyl-2-oxopentanoate + L-glutamate [RHEA:24801]
  L-leucine + 2-oxoglutarate = 4-methyl-2-oxopentanoate + L-glutamate [RHEA:18321]
  L-valine + 2-oxoglutarate = 3-methyl-2-oxobutanoate + L-glutamate [RHEA:24813]

Pathway: L-valine biosynthesis (amino-acid biosynthesis) in Deinococcus soli (ex Cha et al. 2016).
